# Monobactam biosynthesis - Aspergillus flavus
KEGG pathway afv00261
Organism: Aspergillus flavus (Eukaryotes > Fungi > Ascomycetes > Eurotiomycetes)
Derived from the reference map by orthology, which does not show that the pathway is active here.
Class: Metabolism > Biosynthesis of other secondary metabolites

Monobactams are beta-lactam antibiotics containing a monocyclic beta-lactam nucleus, which is structurally different from penicillin and cephalosporin core structures with another fused ring. This diagram shows biosynthesis of nocardicin A, a naturally occurring monobactam, via the pentapeptide formed by condensation of L-4-hydroxyphenylglycine (L-pHPG), L-arginine and L-serine. Other naturally occurring monobactams are also shown but the biosynthetic pathway is not yet fully characterized. Sulfazecin and other 3-aminomonobactamic acid derivatives are derived from serine or threonine, and tabtoxinine-beta-lactam is a phytotoxin. Aztreonam, a synthetic monobactam originally isolated as SQ 26,180 from Chromobacterium violaceum, is the first clinically used monobactam.

Reactions:
  L-Aspartate => 4-Phospho-L-aspartate. ATP + L-Aspartate <=> ADP + 4-Phospho-L-aspartate (R00480, EC 2.7.2.4). Catalysed by aspartate kinase: AFLA_010667.
  Sulfate => Adenylyl sulfate. ATP + Sulfate <=> Diphosphate + Adenylyl sulfate (R00529, EC 2.7.7.4). Catalysed by sulfate adenylyltransferase: AFLA_010313.
  Pyruvate + L-Aspartate 4-semialdehyde => (2S,4S)-4-Hydroxy-2,3,4,5-tetrahydrodipicolinate. L-Aspartate 4-semialdehyde + Pyruvate <=> (2S,4S)-4-Hydroxy-2,3,4,5-tetrahydrodipicolinate + H2O (R10147, EC 4.3.3.7). Catalysed by 4-hydroxy-tetrahydrodipicolinate synthase: AFLA_000238.

Other genes on the map:
  AFLA_010352: hypothetical protein [K00133; EC 1.2.1.11]
